# Protein translocation > peroxisome > importomer translocation system > receptor export system > Pex1-Pex6 subcomplex

Organism: Zea mays
Source: MapMan bin assignment (MapMan store resource 537)

Protein translocation > peroxisome > importomer translocation system > receptor export system > Pex1-Pex6 subcomplex > component Pex1 (1):
- LOC103653276 (peroxisome biogenesis protein 1)

Protein translocation > peroxisome > importomer translocation system > receptor export system > Pex1-Pex6 subcomplex > component Pex6 (1):
- LOC103645998 (peroxisome biogenesis protein 6)

Identifier: 23.4.1.5.1
Parent bin: Protein translocation > peroxisome > importomer translocation system > receptor export system
Child terms with annotated genes: Protein translocation > peroxisome > importomer translocation system > receptor export system > Pex1-Pex6 subcomplex > component Pex1 (1); Protein translocation > peroxisome > importomer translocation system > receptor export system > Pex1-Pex6 subcomplex > component Pex6 (1)
